# Alanine, aspartate and glutamate metabolism - Levilactobacillus suantsaii
KEGG pathway lsua00250
Organism: Levilactobacillus suantsaii (Prokaryotes > Bacteria > Bacilli > Levilactobacillus)
Genes are placed on KEGG's reference pathway by orthology. The organism may not use every step.
Only part of this genome's gene assignments is listed here.
Class: Metabolism > Amino acid metabolism

Reactions:
* Succinate semialdehyde => Succinate. Succinate semialdehyde + NAD+ + H2O <=> Succinate + NADH + H+ (R00713, EC 1.2.1.16). Catalysed by succinate-semialdehyde dehydrogenase / glutarate-semialdehyde dehydrogenase: H3M12_04790, H3M12_11835.
* Succinate semialdehyde => Succinate. Succinate semialdehyde + NADP+ + H2O <=> Succinate + NADPH + H+ (R00714, EC 1.2.1.16, 1.2.1.79). Catalysed by succinate-semialdehyde dehydrogenase / glutarate-semialdehyde dehydrogenase: H3M12_04790, H3M12_11835.
* L-Glutamate => L-Glutamine. ATP + L-Glutamate + Ammonia <=> ADP + Orthophosphate + L-Glutamine (R00253, EC 6.3.1.2). Catalysed by glutamine synthetase: glnA (H3M12_10000).
* L-Glutamine => Ammonia + L-Glutamate. L-Glutamine + H2O <=> L-Glutamate + Ammonia (R00256, EC 6.3.5.5). Catalysed by carbamoyl-phosphate synthase large subunit: carB (H3M12_05625), H3M12_09420; carbamoyl-phosphate synthase small subunit: H3M12_05620, H3M12_09425.
* L-Glutamine => Carbamoyl phosphate. 2 ATP + L-Glutamine + HCO3- + H2O <=> 2 ADP + Orthophosphate + L-Glutamate + Carbamoyl phosphate (R00575, EC 6.3.5.5). Catalysed by carbamoyl-phosphate synthase large subunit: carB, H3M12_09420; carbamoyl-phosphate synthase small subunit: H3M12_05620, H3M12_09425.
* L-Glutamine => D-Glucosamine 6-phosphate. L-Glutamine + D-Fructose 6-phosphate <=> L-Glutamate + D-Glucosamine 6-phosphate (R00768, EC 2.6.1.16). Catalysed by glutamine---fructose-6-phosphate transaminase (isomerizing): glmS (H3M12_06645).
* L-Aspartate => L-Asparagine. ATP + L-Aspartate + Ammonia <=> AMP + Diphosphate + L-Asparagine (R00483, EC 6.3.1.1). Catalysed by aspartate--ammonia ligase: H3M12_03395.
* L-Asparagine => L-Aspartate. L-Asparagine + H2O <=> L-Aspartate + Ammonia (R00485, EC 3.5.1.1). Catalysed by L-asparaginase: H3M12_00280.
* L-Aspartate <=> D-Aspartate (R00491, EC 5.1.1.13). Catalysed by aspartate racemase: H3M12_07795.
* L-Aspartate <=> L-Asparagine. ATP + L-Aspartate + L-Glutamine + H2O <=> AMP + Diphosphate + L-Asparagine + L-Glutamate (R00578, EC 6.3.5.4). Catalysed by asparagine synthase (glutamine-hydrolysing): asnB (H3M12_07785).
* N6-(1,2-Dicarboxyethyl)-AMP => Fumarate. N6-(1,2-Dicarboxyethyl)-AMP <=> Fumarate + AMP (R01083, EC 4.3.2.2). Catalysed by adenylosuccinate lyase: purB (H3M12_01430).
* L-Aspartate => N-Carbamoyl-L-aspartate. Carbamoyl phosphate + L-Aspartate <=> Orthophosphate + N-Carbamoyl-L-aspartate (R01397, EC 2.1.3.2). Catalysed by aspartate carbamoyltransferase catalytic subunit: H3M12_05610.
